Pathway: Base excision repair - Croceicoccus naphthovorans
KEGG pathway cna03410
Organism: Croceicoccus naphthovorans (Prokaryotes > Bacteria > Alphaproteobacteria > Croceicoccus)
Derived from the reference map by orthology, which does not show that the pathway is active here.
Only part of this genome's gene assignments is listed here.
Class: Genetic Information Processing > Replication and repair

Base excision repair (BER) is the predominant DNA damage repair pathway for the processing of small base lesions, derived from oxidation and alkylation damages. BER is normally defined as DNA repair initiated by lesion-specific DNA glycosylases and completed by either of the two sub-pathways: short-patch BER where only one nucleotide is replaced and long-patch BER where 2-13 nucleotides are replaced. Each sub-pathway of BER relies on the formation of protein complexes that assemble at the site of the DNA lesion and facilitate repair in a coordinated fashion. This process of complex formation appears to provide an increase in specificity and efficiency to the BER pathway, thereby facilitating the maintenance of genome integrity by preventing the accumulation of highly toxic repair intermediates.

## Genes
AB433_16535: exodeoxyribonuclease III [K01142; EC 3.1.11.2]
AB433_16890: exodeoxyribonuclease III [K01142; EC 3.1.11.2]
AB433_13615: DNA glycosylase [K01247; EC 3.2.2.21]
AB433_11750: NAD-dependent DNA ligase LigA [K01972; EC 6.5.1.2]
AB433_15275: DNA polymerase [K02335; EC 2.7.7.7]
AB433_12035: adenine glycosylase [K03575; EC 3.2.2.31]
AB433_17030: uracil-DNA glycosylase [K03648; EC 3.2.2.27]
AB433_02050: formamidopyrimidine-DNA glycosylase [K10563; EC 3.2.2.23, 4.2.99.18]
AB433_01890: endonuclease III [K10773; EC 3.2.2.-, 4.2.99.18]
AB433_06725: DNA polymerase [K21929; EC 3.2.2.27]
AB433_11510: hypothetical protein [K21929; EC 3.2.2.27]
